Protein homeostasis > ubiquitin-proteasome system > ubiquitin-fold protein conjugation > U-Box E3 ubiquitin ligase activities > group-II
Solanum tuberosum, MapMan bin assignment (Mercator4 v7, UniTato)

Identifier: 19.2.2.10.2
Parent bin: Protein homeostasis > ubiquitin-proteasome system > ubiquitin-fold protein conjugation > U-Box E3 ubiquitin ligase activities
Child terms with annotated genes: Protein homeostasis > ubiquitin-proteasome system > ubiquitin-fold protein conjugation > U-Box E3 ubiquitin ligase activities > group-II > E3 ubiquitin ligase *(PUB15) (2); Protein homeostasis > ubiquitin-proteasome system > ubiquitin-fold protein conjugation > U-Box E3 ubiquitin ligase activities > group-II > E3 ubiquitin ligase *(PUB18) (3); Protein homeostasis > ubiquitin-proteasome system > ubiquitin-fold protein conjugation > U-Box E3 ubiquitin ligase activities > group-II > E3 ubiquitin ligase *(PUB12) (3); Protein homeostasis > ubiquitin-proteasome system > ubiquitin-fold protein conjugation > U-Box E3 ubiquitin ligase activities > group-II > E3 ubiquitin ligase *(SAUL) (7); Protein homeostasis > ubiquitin-proteasome system > ubiquitin-fold protein conjugation > U-Box E3 ubiquitin ligase activities > group-II > E3 ubiquitin ligase *(PUB5) (4); Protein homeostasis > ubiquitin-proteasome system > ubiquitin-fold protein conjugation > U-Box E3 ubiquitin ligase activities > group-II > E3 ubiquitin ligase *(PUB9) (4); Protein homeostasis > ubiquitin-proteasome system > ubiquitin-fold protein conjugation > U-Box E3 ubiquitin ligase activities > group-II > E3 ubiquitin ligase *(PUB10) (2); Protein homeostasis > ubiquitin-proteasome system > ubiquitin-fold protein conjugation > U-Box E3 ubiquitin ligase activities > group-II > E3 ubiquitin ligase *(PUB16/17) (2); Protein homeostasis > ubiquitin-proteasome system > ubiquitin-fold protein conjugation > U-Box E3 ubiquitin ligase activities > group-II > E3 ubiquitin ligase *(PUB38) (2); Protein homeostasis > ubiquitin-proteasome system > ubiquitin-fold protein conjugation > U-Box E3 ubiquitin ligase activities > group-II > E3 ubiquitin ligase *(PUB2) (3); Protein homeostasis > ubiquitin-proteasome system > ubiquitin-fold protein conjugation > U-Box E3 ubiquitin ligase activities > group-II > E3 ubiquitin ligase *(PUB8) (1); Protein homeostasis > ubiquitin-proteasome system > ubiquitin-fold protein conjugation > U-Box E3 ubiquitin ligase activities > group-II > E3 ubiquitin ligase (4)

Protein homeostasis > ubiquitin-proteasome system > ubiquitin-fold protein conjugation > U-Box E3 ubiquitin ligase activities > group-II > E3 ubiquitin ligase *(PUB15) (2):
- Soltu.DM.12G004840
- Soltu.DM.04G037650

Protein homeostasis > ubiquitin-proteasome system > ubiquitin-fold protein conjugation > U-Box E3 ubiquitin ligase activities > group-II > E3 ubiquitin ligase *(PUB18) (3):
Soltu.DM.05G008330, Soltu.DM.03G028100, Soltu.DM.05G008150

Protein homeostasis > ubiquitin-proteasome system > ubiquitin-fold protein conjugation > U-Box E3 ubiquitin ligase activities > group-II > E3 ubiquitin ligase *(PUB12) (3):
- Soltu.DM.06G031430
- Soltu.DM.11G004340
- Soltu.DM.11G020370

Protein homeostasis > ubiquitin-proteasome system > ubiquitin-fold protein conjugation > U-Box E3 ubiquitin ligase activities > group-II > E3 ubiquitin ligase *(SAUL) (7):
Soltu.DM.01G025820 Soltu.DM.04G037790 Soltu.DM.05G001590 Soltu.DM.03G021990 Soltu.DM.01G035340 Soltu.DM.01G025830 Soltu.DM.09G025540

Protein homeostasis > ubiquitin-proteasome system > ubiquitin-fold protein conjugation > U-Box E3 ubiquitin ligase activities > group-II > E3 ubiquitin ligase *(PUB5) (4):
- Soltu.DM.03G004160
- Soltu.DM.02G025010
- Soltu.DM.05G011500
- Soltu.DM.03G004170

Protein homeostasis > ubiquitin-proteasome system > ubiquitin-fold protein conjugation > U-Box E3 ubiquitin ligase activities > group-II > E3 ubiquitin ligase *(PUB9) (4):
- Soltu.DM.04G019890
- Soltu.DM.04G019900
- Soltu.DM.04G019920
- Soltu.DM.09G016850

Protein homeostasis > ubiquitin-proteasome system > ubiquitin-fold protein conjugation > U-Box E3 ubiquitin ligase activities > group-II > E3 ubiquitin ligase *(PUB10) (2):
Soltu.DM.04G002630, Soltu.DM.05G004720

Protein homeostasis > ubiquitin-proteasome system > ubiquitin-fold protein conjugation > U-Box E3 ubiquitin ligase activities > group-II > E3 ubiquitin ligase *(PUB16/17) (2):
Soltu.DM.02G015230, Soltu.DM.09G010330

Protein homeostasis > ubiquitin-proteasome system > ubiquitin-fold protein conjugation > U-Box E3 ubiquitin ligase activities > group-II > E3 ubiquitin ligase *(PUB38) (2):
Soltu.DM.03G027770, Soltu.DM.02G032560

Protein homeostasis > ubiquitin-proteasome system > ubiquitin-fold protein conjugation > U-Box E3 ubiquitin ligase activities > group-II > E3 ubiquitin ligase *(PUB2) (3):
- Soltu.DM.01G010740
- Soltu.DM.09G021390
- Soltu.DM.12G000800

Protein homeostasis > ubiquitin-proteasome system > ubiquitin-fold protein conjugation > U-Box E3 ubiquitin ligase activities > group-II > E3 ubiquitin ligase *(PUB8) (1):
Soltu.DM.02G019270

Protein homeostasis > ubiquitin-proteasome system > ubiquitin-fold protein conjugation > U-Box E3 ubiquitin ligase activities > group-II > E3 ubiquitin ligase (4):
Soltu.DM.04G005840 Soltu.DM.05G022260 Soltu.DM.11G015390 Soltu.DM.11G015400
